Organism: Capsicum annuum
Source: MapMan bin assignment (PLAZA 5.0)

Indole-3-pyruvic acid (IPyA) pathway (14):
CAN.G810.3, CAN.G967.6, CAN.G797.13, CAN.G500.2, CAN.G447.5, CAN.G771.46, CAN.G812.43, CAN.G993.30, CAN.G941.34, CAN.G875.4, CAN.G426.24, CAN.G338.12, CAN.G199.31, CAN.G675.2

Indole-3-acetamide (IAM) pathway (1):
CAN.G509.7

MapMan bin: Phytohormone action > auxin > biosynthesis
Identifier: 11.2.1
Parent bin: Phytohormone action > auxin
Child terms with annotated genes: Phytohormone action > auxin > biosynthesis > indole-3-pyruvic acid (IPyA) pathway (14); Phytohormone action > auxin > biosynthesis > indole-3-acetamide (IAM) pathway (1)
